A KEGG organism pathway
Organism: Anaerococcus obesiensis (Prokaryotes > Bacteria > other Bacillota > Anaerococcus)
Derived from the reference map by orthology, which does not show that the pathway is active here.

[Reactions]
  L-Serine => Pyruvate. L-Serine <=> Pyruvate + Ammonia (R00220, EC 4.3.1.17, 4.3.1.19). Catalysed by L-serine dehydratase: sdaAB (I6H46_03375), sdaAA (I6H46_03380), sdaAA (I6H46_08980), sdaAB (I6H46_08985); threonine dehydratase: I6H46_01965.
  3-Phospho-D-glycerate <=> 3-Phosphonooxypyruvate. 3-Phospho-D-glycerate + NAD+ <=> 3-Phosphonooxypyruvate + NADH + H+ (R01513, EC 1.1.1.95). Catalysed by D-3-phosphoglycerate dehydrogenase / 2-oxoglutarate reductase: I6H46_02605.
  L-Threonine <=> Glycine. L-Threonine <=> Glycine + Acetaldehyde (R00751, EC 4.1.2.48). Catalysed by threonine aldolase: I6H46_03600.
  Glycine <=> L-Allothreonine. L-Allothreonine <=> Glycine + Acetaldehyde (R06171, EC 4.1.2.48). Catalysed by threonine aldolase: I6H46_03600.
  L-Threonine => 2-Oxobutanoate. L-Threonine <=> 2-Oxobutanoate + Ammonia (R00996, EC 4.3.1.19). Catalysed by threonine dehydratase: I6H46_01965.
  D-Glycerate => 2-Phospho-D-glycerate. D-Glycerate + ATP <=> 2-Phospho-D-glycerate + ADP (R08572, EC 2.7.1.165). Catalysed by glycerate 2-kinase: I6H46_02990.
  2-Phospho-D-glycerate <=> 3-Phospho-D-glycerate (R01518, EC 5.4.2.11). Catalysed by 2,3-bisphosphoglycerate-dependent phosphoglycerate mutase: gpmA (I6H46_03480).

Name of this pathway: Glycine, serine and threonine metabolism - Anaerococcus obesiensis
KEGG pathway aob00260
Class: Metabolism > Amino acid metabolism
